# Polycomb repressive complex - Teleopsis dalmanni (Malaysian stalk-eyed fly)
KEGG pathway tda03083
Organism: Teleopsis dalmanni (Malaysian stalk-eyed fly) (Eukaryotes > Animals > Insects > Diptera)
Genes are placed on KEGG's reference pathway by orthology. The organism may not use every step.
Class: Genetic Information Processing > Chromosome

## Genes
* 119666991: histone-lysine N-methyltransferase E(z)-like [K11430; EC 2.1.1.356]
* 119687883: histone-lysine N-methyltransferase E(z)-like [K11430; EC 2.1.1.356]
* 119688054: histone-lysine N-methyltransferase E(z)-like [K11430; EC 2.1.1.356]
* 119688144: histone-lysine N-methyltransferase E(z)-like isoform X1 [K11430; EC 2.1.1.356]
* 119688147: histone-lysine N-methyltransferase E(z)-like [K11430; EC 2.1.1.356]
* 119662412: polycomb protein esc-like [K11462]
* 119685191: polycomb protein esc-like [K11462]
* 119688271: polycomb protein esc-like [K11462]
* 119688272: polycomb protein esc-like [K11462]
* 119688273: polycomb protein esc-like [K11462]
* Su(z)12 (119668082): polycomb protein Su(z)12 isoform X1 [K11463]
* Caf1-55 (119677986): chromatin assembly factor 1 p55 subunit [K10752]
* Pcl (119683953): polycomb protein Pcl [K11485]
* 119678626: zinc finger protein jing-like [K17452]
* Jarid2 (119668417): uncharacterized protein LOC119668417 [K11478]
* calypso (119685255): ubiquitin carboxyl-terminal hydrolase calypso [K08588; EC 3.4.19.12]
* sxc (119676854): UDP-N-acetylglucosamine--peptide N-acetylglucosaminyltransferase 110 kDa subunit [K09667; EC 2.4.1.255]
* Hcf (119683190): host cell factor isoform X1 [K14966]
* 119665237: polycomb protein PHO-like [K09201]
* 119668472: polycomb protein PHO [K09201]
* 119678750: polycomb protein PHO-like isoform X1 [K09201]
* 119678751: polycomb protein PHO-like [K09201]
* 119680589: polycomb protein PHO-like isoform X1 [K09201]
* 119683514: putative uncharacterized protein DDB_G0271606 [K23219]
* FoxK (119667439): fork head transcription factor 1 isoform X1 [K09404]
* 119670995: fork head transcription factor 1-like isoform X1 [K09404]
* 119681810: forkhead box protein K1-like [K09404]
* Sce (119679854): E3 ubiquitin-protein ligase RING1 isoform X1 [K10695; EC 2.3.2.27]
* Psc (119677622): polycomb group protein Psc isoform X1 [K11459]
* 119668555: LOW QUALITY PROTEIN: polyhomeotic-proximal chromatin protein [K11456]
* 119679864: polycomb protein Scm-like [K11461]
* 119682633: polycomb protein Scm-like [K11461]
* Sfmbt (119687818): polycomb protein Sfmbt isoform X1 [K26269]
* 119662416: aurora kinase B-like [K11479; EC 2.7.11.1]
* 119667964: aurora kinase B-like [K11479; EC 2.7.11.1]
* 119690023: aurora kinase B-like [K11479; EC 2.7.11.1]
* 119685151: ubiquitin-conjugating enzyme E2-17 kDa-like [K06689; EC 2.3.2.23]
* 119685152: ubiquitin-conjugating enzyme E2-17 kDa [K06689; EC 2.3.2.23]
* 119687403: SUMO-conjugating enzyme UBC9-like [K06689; EC 2.3.2.23]
* 119687404: SUMO-conjugating enzyme UBC9-like [K06689; EC 2.3.2.23]
* Usp16-45 (119671548): ubiquitin carboxyl-terminal hydrolase 45 isoform X1 [K11844; EC 3.4.19.12]
* RYBP (119681757): YY1-associated factor 2 isoform X1 [K11468]
* Kdm2 (119679822): jmjC domain-containing histone demethylation protein 1 isoform X1 [K10276; EC 1.14.11.27]
* 119666486: E3 ubiquitin ligase complex SCF subunit sconC-like [K03094]
* SkpA (119669146): S-phase kinase-associated protein 1 [K03094]
* 119685123: E3 ubiquitin ligase complex SCF subunit sconC-like [K03094]
* 119688363: S-phase kinase-associated protein 1-like [K03094]
* Usp7 (119670489): ubiquitin carboxyl-terminal hydrolase 7 [K11838; EC 3.4.19.12]
* 119670492: ubiquitin carboxyl-terminal hydrolase 7-like [K11838; EC 3.4.19.12]
* l(3)73Ah (119668426): polycomb group RING finger protein 3 [K11488]
* CkIIbeta (119676259): casein kinase II subunit beta isoform X1 [K03115]
* wap (119670596): DDB1- and CUL4-associated factor 7 [K11805]
* 119668167: testis-expressed protein 10 [K14827]
* nej (119671138): histone acetyltransferase p300 isoform X1 [K04498; EC 2.3.1.48]
* Dp (119680969): transcription factor Dp isoform X1 [K04683]
* Max (119670453): protein max isoform X1 [K04453]
* 119681152: lethal(3)malignant brain tumor-like protein 1 isoform X1 [K24387]
* 119682001: lethal(3)malignant brain tumor-like protein 1 isoform X1 [K24387]
* 119668070: chromobox protein homolog 1-like [K11586]
* 119669354: chromobox protein homolog 1-like isoform X1 [K11586]
* HP1c (119679429): chromobox protein homolog 1 [K11586]
* 119680126: chromobox protein homolog 1-like [K11586]
* 119682959: heterochromatin protein 1-like [K11586]
* 119669747: protein will die slowly [K14963]
* 119679761: WD repeat-containing protein 5-like [K14963]
* 119679762: WD repeat-containing protein 5-like [K14963]
* HDAC1 (119668223): histone deacetylase HDAC1 [K06067; EC 3.5.1.98]
* 119668589: histone deacetylase HDAC1-like [K06067; EC 3.5.1.98]
* 119678528: histone deacetylase HDAC1 [K06067; EC 3.5.1.98]
* 119680370: histone deacetylase HDAC1-like [K06067; EC 3.5.1.98]
